D-glucarate degradation in Streptomyces clavuligerus

Class: Carbohydrate acid metabolism. Proteins placed by automatic annotation (unreviewed entries).

Sub-pathway: 2,5-dioxopentanoate from D-glucarate
Step 2 of 2: 5-dehydro-4-deoxyglucarate dehydratase (EC 4.2.1.41). Genes: kdgD (SCLAV_1091, E2PYE8)
  5-dehydro-4-deoxy-D-glucarate + H(+) = 2,5-dioxopentanoate + CO2 + H2O [RHEA:24608]
